Isoleucine, leucine, valine biosynthesis in Candidatus Methanoperedenaceae archaeon GB37

Genome GCA_905171695.1 (Euryarchaeota); 9 of 11 orthologous groups present.

- IlvB, Acetolactate synthase large subunit (COG0028; EC 2.2.1.6): AIOGIFDO_02033 (CAD7776866.1, 556 aa)
- IlvH, Acetolactate synthase small subunit (COG0440; EC 2.2.1.6): AIOGIFDO_02034 (CAD7776869.1, 176 aa)
- IlvC, Ketol-acid reductoisomerase (COG0059; EC 1.1.1.86): AIOGIFDO_01703 (CAD7775018.1, 330 aa)
- IlvD, Dihydroxyacid dehydratase (COG0129; EC 4.2.1.9): AIOGIFDO_00548 (CAD7769211.1, 555 aa)
- LeuA, Isopropylmalate synthase (COG0119; EC 2.3.3.13): AIOGIFDO_00289 (CAD7768477.1, 475 aa), AIOGIFDO_01400 (CAD7773373.1, 389 aa), AIOGIFDO_01802 (CAD7775563.1, 433 aa), AIOGIFDO_02031 (CAD7776856.1, 222 aa), AIOGIFDO_02032 (CAD7776862.1, 291 aa)
- LeuC, 3-isopropylmalate dehydratase large subunit (COG0065; EC 4.2.1.33): AIOGIFDO_00911 (CAD7770844.1, 413 aa), AIOGIFDO_01108 (CAD7771807.1, 421 aa)
- LeuD, 3-isopropylmalate dehydratase small subunit (COG0066; EC 4.2.1.33): AIOGIFDO_00409 (CAD7768741.1, 160 aa), AIOGIFDO_01615 (CAD7774583.1, 164 aa)
- IlvE, Branched-chain amino acid aminotransferase (COG0115; EC 2.6.1.42): AIOGIFDO_02089 (CAD7777166.1, 291 aa)
- AspB, Alanine aminotransferase (COG0436; EC 2.6.1.2): AIOGIFDO_00162 (CAD7768225.1, 380 aa), AIOGIFDO_00398 (CAD7768708.1, 397 aa), AIOGIFDO_00617 (CAD7769460.1, 368 aa), AIOGIFDO_00896 (CAD7770784.1, 389 aa), AIOGIFDO_01183 (CAD7772145.1, 389 aa)
Not found in this genome: IlvA (COG1171), TyrB (COG1448)
